AGORA2 Rhodococcus equi 103S: Butanoate metabolism
Organism: Rhodococcus equi 103S
15 reactions and 50 genes.

1. 2-hydroxyglutarate dehydrogenase, EC 1.1.99.2
   2-Oxoglutarate + H+ + NADH <=> 2-hydroxyglutarate + NAD+  (cytosol)
   Genes: WP_013416610.1

2. acyl-CoA dehydrogenase (hexanoyl-CoA), EC 1.3.8.1
   H+ + trans-Hex-2-enoyl-CoA + NADH <=> Hexanoyl-CoA (n-C6:0CoA) + NAD+  (cytosol)
   Genes: REQ_RS01955 or REQ_RS20845
   MetaNetX MNXR413

3. Butanal:NAD+ oxidoreductase, EC 1.2.1.10, 1.2.1.57, 1.2.1.87
   Butanal + CoA + NAD+ <=> Butanoyl-CoA + H+ + NADH  (cytosol)

4. acyl-CoA dehydrogenase (butanoyl-CoA), EC 1.3.8.1
   crotonoyl-CoA(4-) + H+ + NADH <=> Butanoyl-CoA + NAD+  (cytosol)
   Genes: (REQ_RS01955 or REQ_RS20845) or (REQ_RS21750 or WP_005517601.1 or REQ_RS20310 or REQ_RS17425 or REQ_RS17925 or WP_005518857.1 or REQ_RS20605 or REQ_RS00450 or REQ_RS09710 or REQ_RS03175 or REQ_RS03410 or REQ_RS21380 or REQ_RS15955 or REQ_RS07540 or REQ_RS20515 or REQ_RS19990 or REQ_RS03420 or REQ_RS05255 or REQ_RS20885 or REQ_RS08375)
   MetaNetX MNXR410

5. acyl-CoA dehydrogenase (butanoyl-CoA)
   Butanoyl-CoA + FAD => crotonoyl-CoA(4-) + FADH2  (cytosol)
   Genes: (REQ_RS17665 or REQ_RS17940 or REQ_RS22745) or (REQ_RS23255 or REQ_RS03305 or REQ_RS06390 or REQ_RS07725 or REQ_RS05040 or REQ_RS21445)

6. Phosphate butyryltransferase (EC 2.3.1.19)
   Butanoyl-CoA + phosphate <=> Butanoyl phosphate + CoA  (cytosol)
   MetaNetX MNXR5821

7. Butyrate kinase, reversible, EC 2.7.2.7
   ATP + Butyrate <=> ADP + Butanoyl phosphate  (cytosol)
   MetaNetX MNXR6040

8. R R butanediol dehydrogenase, EC 1.1.1.4
   R R 2 3 Butanediol + NAD+ <=> (R)-Acetoin + H+ + NADH  (cytosol)
   Genes: REQ_RS21550
   MetaNetX MNXR79587

9. glutaryl-CoA dehydrogenase, EC 1.3.8.6
   FAD + glutaryl-CoA(5-) + H+ => crotonoyl-CoA(4-) + CO2 + FADH2  (cytosol)
   Genes: REQ_RS01615
   MetaNetX MNXR83034

10. Hydroxymethylglutaryl-CoA lyase, EC 4.1.3.4
   Hydroxymethylglutaryl-CoA => Acetoacetate + Acetyl-CoA  (cytosol)
   Genes: WP_013415460.1 or REQ_RS07480 or REQ_RS17655
   MetaNetX MNXR2984

11. acetoacetyl-CoA reductase reversible
   Acetoacetyl-CoA + H+ + NADPH => (S)-3-hydroxybutanoyl-CoA(4-) + NADP+  (cytosol)
   Genes: (REQ_RS18805 or REQ_RS06945 or WP_013417355.1 or WP_005518004.1 or WP_013415382.1 or REQ_RS20890) or (WP_005518004.1 or WP_013415382.1 or REQ_RS20890 or WP_013417355.1 or REQ_RS06945 or REQ_RS18805)

12. (S)-3-Hydroxybutanoyl-coa[c] 3-epimerase, EC 5.1.2.3
   (S)-3-hydroxybutanoyl-CoA(4-) <=> (R)-3-hydroxybutanoyl-CoA(4-)  (cytosol)
   Genes: (REQ_RS01865 or REQ_RS10025) or (REQ_RS10025 or REQ_RS01865)
   MetaNetX MNXR6494

13. (S,S)-Butane-2,3-diol:NAD+ oxidoreductase, EC 1.1.1.76
   (S,S)-2,3-Butanediol + NAD+ <=> (S)-Acetoin + H+ + NADH  (cytosol)
   Genes: REQ_RS21550
   MetaNetX MNXR7182

14. succinate-semialdehyde dehydrogenase (NAD), reversible, EC 1.2.1.16, 1.2.1.24
   H2O + NAD+ + Succinic semialdehyde <=> 2 H+ + NADH + Succinate  (cytosol)
   Genes: REQ_RS12285 or (WP_013415607.1 or WP_013414442.1)
   MetaNetX MNXR4909

15. succinate-semialdehyde dehydrogenase (NADP), reversible, EC 1.2.1.16
   H2O + NADP+ + Succinic semialdehyde <=> 2 H+ + NADPH + Succinate  (cytosol)
   Genes: REQ_RS05525 or REQ_RS12285 or REQ_RS22400
   MetaNetX MNXR4910

Genes: WP_013416610.1, REQ_RS01865, REQ_RS10025, REQ_RS01955, REQ_RS20845, REQ_RS21750, WP_005517601.1, REQ_RS20310, REQ_RS17425, REQ_RS17925, WP_005518857.1, REQ_RS20605, REQ_RS00450, REQ_RS09710, REQ_RS03175, REQ_RS03410, REQ_RS21380, REQ_RS15955, REQ_RS07540, REQ_RS20515, REQ_RS19990, REQ_RS03420, REQ_RS05255, REQ_RS20885, REQ_RS08375, REQ_RS17665, REQ_RS17940, REQ_RS22745, REQ_RS23255, REQ_RS03305, REQ_RS06390, REQ_RS07725, REQ_RS05040, REQ_RS21445, REQ_RS21550, REQ_RS01615, WP_013415460.1, REQ_RS07480, REQ_RS17655, REQ_RS18805, REQ_RS06945, WP_013417355.1, WP_005518004.1, WP_013415382.1, REQ_RS20890, REQ_RS12285, WP_013415607.1, WP_013414442.1, REQ_RS05525, REQ_RS22400